Protein export - Acetobacter ascendens
KEGG pathway aasc03060
Organism: Acetobacter ascendens (Prokaryotes > Bacteria > Alphaproteobacteria > Acetobacter)
Derived from the reference map by orthology, which does not show that the pathway is active here.
Class: Genetic Information Processing > Folding, sorting and degradation

The protein export is the active transport of proteins from the cytoplasm to the exterior of the cell, or to the periplasmic compartment in Gram-negative bacteria. The sec dependent pathway is the general protein export system that transports newly synthesized proteins into or across the cell membrane. The translocation channel is formed from a conserved trimeric membrane protein complex, called the Sec61/SecY complex. The twin-arginine translocation (Tat) pathway is another protein transport system that transports folded proteins in bacteria, archaea, and chloroplasts. Many Tat systems comprise three functionally different membrane proteins, TatA, TatB, and TatC, but TatA and TatE seem to have overlapping functions, with TatA having by far the more important role.

Genes
- A4S02_02700: preprotein translocase subunit SecY [K03076]
- A4S02_12765: preprotein translocase subunit SecE [K03073]
- A4S02_04100: preprotein translocase subunit SecG [K03075]
- A4S02_03245: protein-export membrane protein SecF [K03074]
- A4S02_03250: protein-export membrane protein SecD [K12257]
- A4S02_07270: preprotein translocase subunit YajC [K03210]
- A4S02_01345: membrane protein insertase YidC [K03217]
- A4S02_11955: preprotein translocase subunit SecA [K03070; EC 7.4.2.8]
- A4S02_02035: protein-export chaperone SecB [K03071]
- A4S02_09215: preprotein translocase subunit SecB [K03071]
- A4S02_06810: signal recognition particle protein [K03106; EC 3.6.5.4]
- ffs (A4S02_12455): signal recognition particle sRNA small type [K01983]
- A4S02_13525: signal recognition particle-docking protein FtsY [K03110]
- A4S02_01710: preprotein translocase subunit TatA [K03116]
- A4S02_08775: twin arginine-targeting protein translocase TatB [K03117]
- A4S02_08770: twin arginine-targeting protein translocase TatC [K03118]
- A4S02_01250: signal peptidase I [K03100; EC 3.4.21.89]
- A4S02_01740: signal peptidase II [K03101; EC 3.4.23.36]
